Organism: Jeotgalicoccus halotolerans. Proteins placed by automatic annotation (unreviewed entries).

Sub-pathway: L-seryl-tRNA(Sec) from L-serine and tRNA(Sec)
Step 1 of 1: serine--tRNA ligase (EC 6.1.1.11). Genes: serS (DFR63_1766, A0A3E0AUI3)
  tRNA(Sec) + L-serine + ATP = L-seryl-tRNA(Sec) + AMP + diphosphate + H(+) [RHEA:42580]
  tRNA(Ser) + L-serine + ATP = L-seryl-tRNA(Ser) + AMP + diphosphate + H(+) [RHEA:12292]

Pathway: selenocysteinyl-tRNA(Sec) biosynthesis (aminoacyl-trna biosynthesis) in Jeotgalicoccus halotolerans.
